Lipid IV(A) biosynthesis in Thermodesulfatator autotrophicus

Class: Glycolipid biosynthesis. Proteins placed by automatic annotation (unreviewed entries).

Sub-pathway: lipid IV(A) from (3R)-3-hydroxytetradecanoyl-[acyl-carrier-protein] and UDP-N-acetyl-alpha-D-glucosamine
Step 2 of 6: UDP-3-O-acyl-N-acetylglucosamine deacetylase (EC 3.5.1.108). Genes: lpxC (TH606_00050, A0A177EBZ7)
  a UDP-3-O-[(3R)-3-hydroxyacyl]-N-acetyl-alpha-D-glucosamine + H2O = a UDP-3-O-[(3R)-3-hydroxyacyl]-alpha-D-glucosamine + acetate [RHEA:67816]
Step 6 of 6: tetraacyldisaccharide 4'-kinase (EC 2.7.1.130). Genes: lpxK (TH606_04030, A0A177E9Z1)
  a lipid A disaccharide + ATP = a lipid IVA + ADP + H(+) [RHEA:67840]
